AMP biosynthesis via salvage pathway in Actinomarinicola tropica

Class: Purine metabolism. Proteins placed by automatic annotation (unreviewed entries).

Sub-pathway: AMP from ADP
Step 1 of 1: adenylate kinase (EC 2.7.4.3). Genes: adk (GH723_01465, A0A5Q2RE36), adk (GH723_14910, A0A5Q2RKC1)
  AMP + ATP = 2 ADP [RHEA:12973]

Sub-pathway: AMP from adenine
Step 1 of 1: adenine phosphoribosyltransferase (EC 2.4.2.7). Genes: apt (GH723_16440, A0A5Q2RRN5)
  AMP + diphosphate = 5-phospho-alpha-D-ribose 1-diphosphate + adenine [RHEA:16609]
